Tenuifilum thalassicum 38-H
===========================

Carbohydrate-active enzymes of this genome, by CAZy family (locus or protein name [GenBank protein]).
Taxonomy ID: 2590900
Lineage: cellular organisms; Bacteria; Pseudomonadati; FCB group; Bacteroidota/Chlorobiota group; Bacteroidota; Bacteroidia; Bacteroidales; Tenuifilaceae; Tenuifilum
Glycoside Hydrolases (GH) in 27 proteins; GlycosylTransferases (GT) in 46 proteins; Polysaccharide Lyases (PL) in 5 proteins; Carbohydrate Esterases (CE) in 1 proteins; Carbohydrate-Binding Modules (CBM) in 8 proteins

GH2
  FHG85_11155 [QKG80797.1]
  FHG85_08150 [QKG80233.1]
  FHG85_11895 [QKG80933.1]
GH3
  FHG85_10490 [QKG80677.1]
  FHG85_05880 [QKG79805.1]
GH13
  FHG85_06705 [QKG79965.1]
  FHG85_07050 [QKG80028.1]
  FHG85_06710 [QKG79966.1]
GH16
  FHG85_10880 [QKG80747.1]
GH19
  FHG85_05220 [QKG79684.1]
  FHG85_12340 [QKG81018.1]
GH20
  FHG85_11145 [QKG80795.1]
GH23
  FHG85_02245 [QKG79130.1]
  FHG85_03355 [QKG79340.1]
GH23+CBM50
  FHG85_02930 [QKG79259.1]
  FHG85_01215 [QKG78942.1]
GH25
  FHG85_00525 [QKG78814.1]
GH47
  FHG85_02755 [QKG79225.1]
GH57
  FHG85_03045 [QKG79280.1]
GH65
  FHG85_06695 [QKG79963.1]
GH73+CBM50+CBM50
  FHG85_09930 [QKG80574.1]
GH92
  FHG85_11150 [QKG80796.1]
GH97
  FHG85_04510 [QKG79552.1]
  FHG85_11890 [QKG80932.1]
GH133
  FHG85_03055 [QKG79282.1]
GH171
  FHG85_00655 [QKG78837.1]
GT2
  FHG85_03125 [QKG79295.1]
  FHG85_10455 [QKG80670.1]
  FHG85_12720 [QKG81091.1]
  FHG85_07545 [QKG80119.1]
  FHG85_10050 [QKG80597.1]
  FHG85_02215 [QKG79128.1]
  FHG85_09525 [QKG80495.1]
  FHG85_10900 [QKG80751.1]
  FHG85_10815 [QKG80735.1]
  FHG85_04945 [QKG79634.1]
GT2+GT2
  FHG85_12725 [QKG81092.1]
GT3+GT35
  FHG85_03040 (GlgP) [QKG79279.1]
GT4
  FHG85_08145 (fragment) [QKG80232.1]
  FHG85_03050 [QKG79281.1]
  FHG85_08055 [QKG80216.1]
  FHG85_11770 [QKG80911.1]
  FHG85_12015 [QKG80956.1]
  FHG85_11530 [QKG80868.1]
  FHG85_00455 [QKG78800.1]
  FHG85_09910 [QKG80570.1]
  FHG85_08060 [QKG80217.1]
  FHG85_00470 [QKG78803.1]
  FHG85_08070 [QKG80219.1]
  FHG85_06355 [QKG79898.1]
  FHG85_01395 [QKG78975.1]
  FHG85_07310 [QKG80075.1]
  FHG85_08130 [QKG80229.1]
  FHG85_07620 [QKG80132.1]
GT5
  FHG85_00245 (fragment) [QKG78761.1]
GT19
  FHG85_07850 [QKG80175.1]
GT28
  FHG85_02730 (MurG) [QKG79220.1]
GT30
  FHG85_02460 [QKG79171.1]
GT51
  FHG85_11600 (PbpC) [QKG80880.1]
  FHG85_08280 (MtgA) [QKG81242.1]
  FHG85_00720 [QKG81184.1]
GT119
  FHG85_03100 [QKG79290.1]
  FHG85_02725 [QKG79219.1]
GT121
  FHG85_12395 [QKG81029.1]
  FHG85_08050 [QKG80215.1]
GTnc
  FHG85_09915 [QKG80571.1]
  FHG85_12170 (fragment) [QKG80985.1]
  FHG85_09795 [QKG80549.1]
  FHG85_09840 [QKG80557.1]
  FHG85_00560 [QKG78821.1]
  FHG85_11060 [QKG80779.1]
PL6
  FHG85_04000 [QKG79463.1]
  FHG85_04005 [QKG79464.1]
PL12
  FHG85_03995 [QKG79462.1]
PL17
  FHG85_04010 [QKG79465.1]
PLnc
  FHG85_08140 (fragment) [QKG80231.1]
CE11
  FHG85_02470 [QKG79173.1]
CBM50+CBM50+CBM50
  FHG85_09135 [QKG80420.1]
CBM98+CBM48+GH13
  FHG85_06155 [QKG79860.1]
CBM102
  FHG85_10485 [QKG80676.1]
CBM103
  FHG85_10480 [QKG80675.1]